# External stimuli response > pathogen > pattern-triggered immunity (PTI) network > fungal elicitor response > CERK1-LYK5 chitin receptor complex

Organism: Actinidia chinensis
Source: MapMan bin assignment (PLAZA 5.0)

External stimuli response > pathogen > pattern-triggered immunity (PTI) network > fungal elicitor response > CERK1-LYK5 chitin receptor complex > component LYK5 (1):
Actinidia30888

External stimuli response > pathogen > pattern-triggered immunity (PTI) network > fungal elicitor response > CERK1-LYK5 chitin receptor complex > component CERK1 (4):
Actinidia09733 Actinidia03600 Actinidia11868 Actinidia13741

Identifier: 26.9.1.2.1
Parent bin: External stimuli response > pathogen > pattern-triggered immunity (PTI) network > fungal elicitor response
Child terms with annotated genes: External stimuli response > pathogen > pattern-triggered immunity (PTI) network > fungal elicitor response > CERK1-LYK5 chitin receptor complex > component LYK5 (1); External stimuli response > pathogen > pattern-triggered immunity (PTI) network > fungal elicitor response > CERK1-LYK5 chitin receptor complex > component CERK1 (4)
